D-tagatose 6-phosphate degradation in Bisgaardia hudsonensis

Class: Carbohydrate metabolism. Proteins placed by automatic annotation (unreviewed entries).

Sub-pathway: D-glyceraldehyde 3-phosphate and glycerone phosphate from D-tagatose 6-phosphate
Step 2 of 2: tagatose-bisphosphate aldolase (EC 4.1.2.40). Genes: EV697_102294 (A0A4R2N1H0)
  D-tagatofuranose 1,6-bisphosphate = D-glyceraldehyde 3-phosphate + dihydroxyacetone phosphate [RHEA:22948]
